Organism: Geopseudomonas guangdongensis. Proteins placed by automatic annotation (unreviewed entries).

Member: glycine hydroxymethyltransferase (EC 2.1.2.1). Genes: glyA (SAMN05216580_0654, A0A1H2EK22)
  (6R)-5,10-methylene-5,6,7,8-tetrahydrofolate + glycine + H2O = (6S)-5,6,7,8-tetrahydrofolate + L-serine [RHEA:15481]
Member: methylenetetrahydrofolate reductase (NADH) (EC 1.5.1.54); methylenetetrahydrofolate reductase [NAD(P)H] (EC 1.5.1.20). Genes: SAMN05216580_0812 (A0A1H2ESP2)
  (6S)-5-methyl-5,6,7,8-tetrahydrofolate + NAD(+) = (6R)-5,10-methylene-5,6,7,8-tetrahydrofolate + NADH + H(+) [RHEA:19821]
Member: methylenetetrahydrofolate dehydrogenase (NADP(+)) (EC 1.5.1.5); methenyltetrahydrofolate cyclohydrolase (EC 3.5.4.9). Genes: folD (SAMN05216580_2939, A0A1H2IEA2)
  (6R)-5,10-methylene-5,6,7,8-tetrahydrofolate + NADP(+) = (6R)-5,10-methenyltetrahydrofolate + NADPH [RHEA:22812]
  (6R)-5,10-methenyltetrahydrofolate + H2O = (6R)-10-formyltetrahydrofolate + H(+) [RHEA:23700]

Pathway: tetrahydrofolate interconversion (one-carbon metabolism) in Geopseudomonas guangdongensis.
